L-tryptophan degradation via kynurenine pathway in Nocardioides marinisabuli

Class: Amino-acid degradation. Proteins placed by automatic annotation (unreviewed entries).

Sub-pathway: L-kynurenine from L-tryptophan
Step 1 of 2: tryptophan 2,3-dioxygenase (EC 1.13.11.11). Genes: kynA (BKA08_002236, A0A7Y9JRW7)
  L-tryptophan + O2 = N-formyl-L-kynurenine [RHEA:24536]
